A KEGG organism pathway
Organism: Alcanivorax sp. ALC70 (Prokaryotes > Bacteria > other Gammaproteobacteria > Alcanivorax)
Projected from a reference pathway through KEGG orthologs, so not all of it need apply to this organism.

[Reactions]
  Urea => Urea-1-carboxylate. ATP + Urea + HCO3- <=> ADP + Orthophosphate + Urea-1-carboxylate (R00774, EC 6.3.4.6). Catalysed by urea/guanidine carboxylase: accA1_2 (ASALC70_03441), accA1_1 (ASALC70_01824).
  Urea-1-carboxylate => CO2. Urea-1-carboxylate + H2O <=> 2 CO2 + 2 Ammonia (R00005, EC 3.5.1.54). Catalysed by allophanate hydrolase: atzF (ASALC70_01823).
  Cyanuric acid => 1-Carboxybiuret. Cyanuric acid + H2O <=> 1-Carboxybiuret (R12332, EC 3.5.2.15). Catalysed by cyanuric acid amidohydrolase: trzD_2 (ASALC70_01819).
  Biuret => Urea-1-carboxylate. Biuret + H2O <=> Urea-1-carboxylate + Ammonia (R05563, EC 3.5.1.84). Catalysed by biuret amidohydrolase: rutB_3 (ASALC70_01808).
  ATP + Guanidine + HCO3- <=> ADP + Orthophosphate + Carboxyguanidine (R13626, EC 6.3.4.26). Catalysed by urea/guanidine carboxylase: accA1_2, accA1_1.

This pathway is Atrazine degradation - Alcanivorax sp. ALC70.
KEGG pathway alca00791
Class: Metabolism > Xenobiotics biodegradation and metabolism
